Organism: Solanum tuberosum
Source: MapMan bin assignment (PLAZA 5.0)

Genes assigned to this bin (7):
- LOC102602281 (B3 domain-containing transcription factor NGA3-like)
- LOC102603967 (B3 domain-containing transcription factor NGA3-like)
- LOC102588131 (AP2/ERF and B3 domain-containing transcription factor RAV1)
- PGSC0003DMG400012222
- LOC102578582 (B3 domain-containing protein At2g36080)
- LOC102584696 (AP2/ERF and B3 domain-containing transcription factor RAV1)
- LOC102586434 (B3 domain-containing protein At2g36080-like)

MapMan bin: RNA biosynthesis > transcriptional regulation > B3  transcription factor superfamily > transcription factor (RAV/NGATHA)
Identifier: 15.5.5.3
Parent bin: RNA biosynthesis > transcriptional regulation > B3  transcription factor superfamily
